Biotin biosynthesis in Ignatzschineria rhizosphaerae HR5S32

Genome GCF_022655595.1 (Gammaproteobacteria); 6 of 8 orthologous groups present.

- UbiE, Ubiquinone/menaquinone biosynthesis C-methylase UbiE/MenG (COG2226): MMG00_RS04020 (WP_242151742.1, 252 aa), MMG00_RS04915 (WP_242152228.1, 312 aa), MMG00_RS05975 (WP_242152819.1, 252 aa), MMG00_RS07515 (WP_242146993.1, 267 aa), MMG00_RS07650 (WP_242153392.1, 251 aa), MMG00_RS09595 (WP_242147761.1, 236 aa)
- BioF, 7-keto-8-aminopelargonate synthetase (COG0156; EC 2.3.1.47): MMG00_RS04920 (WP_242152232.1, 405 aa)
  6-carboxyhexanoyl-[ACP] + L-alanine + H(+) = (8S)-8-amino-7-oxononanoate + holo-[ACP] + CO2
- BioA, Adenosylmethionine-8-amino-7-oxononanoate aminotransferase (COG0161; EC 2.6.1.62): MMG00_RS04925 (WP_242152235.1, 432 aa)
  (8S)-8-amino-7-oxononanoate + S-adenosyl-L-methionine = S-adenosyl-4-methylsulfanyl-2-oxobutanoate + (7R,8S)-7,8-diammoniononanoate
- BioD, Dethiobiotin synthetase (COG0132; EC 6.3.3.3): MMG00_RS04910 (WP_242152225.1, 227 aa)
  (7R,8S)-7,8-diammoniononanoate + CO2 + ATP = (4R,5S)-dethiobiotin + ADP + phosphate + 3 H(+)
- BioB, Biotin synthase (COG0502; EC 2.8.1.6): MMG00_RS06205 (WP_242152936.1, 344 aa)
  (4R,5S)-dethiobiotin + (sulfur carrier)-SH + 2 reduced [2Fe-2S]-[ferredoxin] + 2 S-adenosyl-L-methionine = (sulfur carrier)-H + biotin + 2 5'-deoxyadenosine + 2 L-methionine + 2 oxidized [2Fe-2S]-[ferredoxin]
- BirA2, Biotin-protein ligase (COG0340; EC 6.3.4.15): MMG00_RS13120 (WP_242149082.1, 336 aa)
  biotin + L-lysyl-[protein] + ATP = N(6)-biotinyl-L-lysyl-[protein] + AMP + diphosphate + H(+)
Not found in this genome: CypX (COG2124), BioW (COG1424)
